Cyberlindnera_fabianii (ruokokoski/metabolic-NN): Reactions with no subsystem (part 3 of 3)
Organism: Petasospora fabianii
486 reactions and 405 genes.

- GTP(4-) + H2O => GDP(3-) + H+ + phosphate in the mitochondrion. (3.6.1.5|3.6.5.1|3.6.5.2|3.6.5.3|3.6.5.4|3.6.5.5|3.6.5.6), no gene assigned.
- GTP(4-) + 2 H2O => GMP(2-) + 2 H+ + 2 phosphate in the cytosol. Apyrase(3.6.1.5), encoded by A0A061BAS0 or A0A061B9N2 or A0A1V2L004 or A0A061BI91.
- dTTP(4-) + H2O => dTMP(2-) + H+ + diphosphate(3-) in the cytosol. dTTP diphosphohydrolase (3.6.1.9), encoded by A0A061B0F1 or A0A061AW79 or A0A1V2LD01.
- 2-isopropylmaleate(2-) + H2O <=> 3-carboxy-2-hydroxy-4-methylpentanoate in the cytosol. (2R,3S)-3-isopropylmalate hydro-lyase (2-isopropylmaleate-forming) (4.2.1.33), encoded by A0A1V2L5M6.
- reduced glutathione => 5-oxo-L-prolinate + L-cysteinylglycine zwitterion + H+ in the cytosol. glutathione gamma-glutamyl cyclotransferase (5-oxoproline-forming) (4.3.2.7), encoded by A0A061ALS0 or A0A061BDG5.
- H2O + (9Z,12Z,15Z)-alpha-linolenoyl-CoA => coenzyme A(4-) + 3 H+ + (9Z,12Z,15Z)-alpha-linolenate in the endoplasmic reticulum. acyl-CoA hydrolase (3.1.2.2|3.1.2.20), no gene assigned.
- 4.9208 Chitin monomer => chitin 1 g in the cytosol. artificial, no gene assigned.
- 0.954 dATP(4-) + 0.636 dCTP(4-) + 0.636 dGTP(4-) + 0.954 dTTP(4-) + H2O + 3.179 H+ => DNA 1 g + 3.179 diphosphate(3-) in the cytosol. artificial, no gene assigned.
- 6.1736 (1->3)-beta-D-glucan => (1->3)-beta-D-glucan 1 g in the cytosol. artificial, no gene assigned.
- 6.1736 Mannan => Mannan in the cytosol. artificial, no gene assigned.
- 1.1252 Ala-tRNA(Ala) + 0.3941 Arg-tRNA(Arg) + 0.2494 Asn-tRNA(Asn) + 0.7296 Asp-tRNA(Asp) + 0.0162 Cys-tRNA(Cys) + 0.2585 Gln-tRNA(Gln) + 0.7402 Glu-tRNA(Glu) + 0.7122 Gly-tRNA(Gly) + 18.0785 GTP(4-) + 19.0785 H2O + 0.1626 His-tRNA(His) + 0.4726 Ile-tRNA(Ile) + 0.7269 Leu-tRNA(Leu) + 0.7019 Lys-tRNA(Lys) + 0.1243 Met-tRNA(Met) + 0.3284 Phe-tRNA(Phe) + 0.4039 Pro-tRNA(Pro) + 0.4547 Ser-tRNA(Ser) + 0.4694 Thr-tRNA(Thr) + 0.0697 Trp-tRNA(Trp) + 0.2502 Tyr-tRNA(Tyr) + 0.649 Val-tRNA(Val) => 18.0785 GDP(3-) + 26.7439 H+ + 18.0785 phosphate + protein + 1.1252 TRNA(Ala) + 0.3941 TRNA(Arg) + 0.2494 TRNA(Asn) + 0.7296 TRNA(Asp) + 0.0162 TRNA(Cys) + 0.2585 TRNA(Gln) + 0.7402 tRNA(Glu) + 0.7122 TRNA(Gly) + 0.1626 TRNA(His) + 0.4726 TRNA(Ile) + 0.7269 TRNA(Leu) + 0.7019 TRNA(Lys) + 0.1243 TRNA(Met) + 0.3284 TRNA(Phe) + 0.4039 TRNA(Pro) + 0.4547 TRNA(Ser) + 0.4694 TRNA(Thr) + 0.0697 TRNA(Trp) + 0.2502 TRNA(Tyr) + 0.649 TRNA(Val) in the cytosol. artificial, no gene assigned.
- 2.52112 ergosterol => ergosterol 1 g in the endoplasmic reticulum. artificial, no gene assigned.
- 0.96 ergosterol 1 g + 0.04 zymosterol => sterol in the endoplasmic reticulum. artificial, no gene assigned.
- 2.9211 alpha,alpha-trehalose => Trehalose 1 g in the cytosol. artificial, no gene assigned.
- 3-carboxy-4-methyl-2-oxopentanoate + H+ => 4-methyl-2-oxopentanoate + CO2 in the cytosol. spontaneous, no gene assigned.
- (8S)-3',8-cyclo-7,8-dihydroguanosine 5'-triphosphate => cyclic pyranopterin phosphate + diphosphate(3-) in the cytosol. 4.6.1.-|4.6.1.17, encoded by A0A061AVD8 or A0A1V2L3H8.
- (8S)-3',8-cyclo-7,8-dihydroguanosine 5'-triphosphate => cyclic pyranopterin phosphate + diphosphate(3-) in the mitochondrion. 4.6.1.-|4.6.1.17, no gene assigned.
- (-)-ureidoglycolate + 2 H+ + H2O => CO2 + glyoxylate + 2 ammonium in the cytosol. 3.5.1.-|3.5.1.116, no gene assigned.
- 2 ATP(4-) + hydrogencarbonate + ammonium => 2 ADP(3-) + carbamoyl phosphate(2-) + 2 H+ + phosphate in the cytosol. 6.3.4.-|6.3.4.16|6.3.4.10|6.3.4.11|6.3.4.15|6.3.4.9, no gene assigned.
- 2 H+ + ferroheme b => iron(2+) + protoporphyrin(2-) in the mitochondrion. 4.98.1.1, no gene assigned.
- 3-sulfino-L-alanine(1-) + H+ => CO2 + hypotaurine in the cytosol. 4.1.1.29, no gene assigned.
- acetyl-CoA(4-) + L-glutamic 5-semialdehyde zwitterion => coenzyme A(4-) + N-acetyl-L-glutamate 5-semialdehyde in the cytosol. 2.3.1.271, encoded by A0A1V2LA49 or A0A061B5X8.
- ATP(4-) + L-aspartate + ammonium => AMP(2-) + diphosphate(3-) + H+ + L-asparagine zwitterion in the cytosol. 6.3.1.-|6.3.1.1, no gene assigned.
- dGTP(4-) + H2O => 2'-deoxyguanosine + H+ + triphosphate in the cytosol. 3.1.5.-|3.1.5.1, no gene assigned.
- triphosphate + H2O => diphosphate(3-) + phosphate in the cytosol. triphosphate phosphohydrolase (EC 3.6.1.25), no gene assigned.
- L-alanine zwitterion => D-alanine zwitterion in the cytosol. 5.1.1.-|5.1.1.1, no gene assigned.
- L-serine zwitterion => D-serine in the cytosol. 5.1.1.-|5.1.1.18, no gene assigned.
- D-serine => ammonium + pyruvate in the cytosol. 4.3.1.-|4.3.1.18, encoded by A0A1V2LBS8 or A0A061AG07.
- myo-Inositol + UDP-alpha-D-galactose(2-) => alpha-D-galactosyl-(1->3)-1D-myo-inositol + H+ + UDP(3-) in the cytosol. 2.4.1.123, encoded by A0A1V2L5J5 or A0A1V2L233 or A0A061B3A4 or A0A1V2L2I9 or A0A061B0E9 or A0A061B6W9 or A0A061AUA4 or A0A061B2A0 or A0A1V2L281 or A0A061AFF8 or A0A061AY32.
- putrescine + spermidine(3+) => propane-1,3-diamine + sym-homospermidine in the cytosol. 2.5.1.45, encoded by A0A061AW18.
- S-adenosyl-L-methionine zwitterion => 1-aminocyclopropane-1-carboxylate + H+ + 5'-S-methyl-5'-thioadenosine in the cytosol. 4.4.1.-|4.4.1.14, no gene assigned.
- H2O + 5'-S-methyl-5'-thioadenosine => 5-(methylsulfanyl)-D-ribose + adenine in the cytosol. 3.2.2.9, encoded by A0A061AMN9.
- 5-(methylsulfanyl)-D-ribose + ATP(4-) => ADP(3-) + H+ + S-methyl-5-thio-alpha-D-ribose 1-phosphate(2-) in the cytosol. 2.7.1.100, encoded by A0A061ALK1.
- 1-aminocyclopropane-1-carboxylate + H2O => 2-oxobutanoate + ammonium in the cytosol. 3.5.99.7, encoded by A0A1V2L8J7 or A0A061B0N2.
- fumarate(2-) + FMNH2 => H+ + FMN(3-) + succinate(2-) in the cytosol. succinate:FMN+ oxidoreductase (1.3.1.6), encoded by A0A1V2LCM7 or A0A061AGL5.
- H2O + episterol ester => H+ + (9Z)-hexadecenoate + 9xi-episterol in the cytosol. episteryl ester hydrolase (16:1) (EC 3.1.1.13), encoded by A0A1V2L094 or A0A061B4L8 or A0A1V2LBC1 or A0A1V2L787 or A0A061B6Y7 or A0A061AXX0.
- H2O + episterol ester => H+ + (9Z)-hexadecenoate + 9xi-episterol in the endoplasmic reticulum. episteryl ester hydrolase (16:1) (EC 3.1.1.13), no gene assigned.
- H2O + ergosteryl ester => H+ + (9Z)-hexadecenoate + 5,7,24(28)-ergostatrienol in the endoplasmic reticulum. ergosterol ester hydrolase (16:1) (EC 3.1.1.13), no gene assigned.
- H2O + fecosterol ester => H+ + (9Z)-hexadecenoate + fecosterol in the cytosol. fecosterol ester hydrolase (16:1) (EC 3.1.1.13), encoded by A0A1V2L094 or A0A061B4L8 or A0A1V2LBC1 or A0A1V2L787 or A0A061B6Y7 or A0A061AXX0.
- H2O + fecosterol ester => H+ + (9Z)-hexadecenoate + fecosterol in the endoplasmic reticulum. fecosterol ester hydrolase (16:1) (EC 3.1.1.13), no gene assigned.
- H2O + lanosterol ester => H+ + (9Z)-hexadecenoate + lanosterol in the cytosol. lanosterol ester hydrolase (16:1) (EC 3.1.1.13), encoded by A0A1V2L094 or A0A061B4L8 or A0A1V2LBC1 or A0A1V2L787 or A0A061B6Y7 or A0A061AXX0.
- H2O + lanosteryl ester => H+ + (9Z)-hexadecenoate + lanosterol in the endoplasmic reticulum. lanosterol ester hydrolase (16:1) (EC 3.1.1.13), no gene assigned.
- H2O + zymosterol ester => H+ + (9Z)-hexadecenoate + zymosterol in the cytosol. zymosterol ester hydrolase (16:1) (EC 3.1.1.13), encoded by A0A1V2L094 or A0A061B4L8 or A0A1V2LBC1 or A0A1V2L787 or A0A061B6Y7 or A0A061AXX0.
- H2O + zymosterol ester => H+ + (9Z)-hexadecenoate + zymosterol in the endoplasmic reticulum. zymosterol ester hydrolase (16:1) (EC 3.1.1.13), no gene assigned.
- 2.59985 zymosterol => zymosterol in the endoplasmic reticulum. artificial, no gene assigned.
- 0.96 cholesterol 1g + 0.04 zymosterol => sterol in the endoplasmic reticulum. artificial, no gene assigned.
- H2O + cholesterol ester => H+ + (9Z)-hexadecenoate + cholesterol in the cytosol. cholesterol ester hydrolase (16:1) (EC 3.1.1.13), encoded by A0A1V2L094 or A0A061B4L8 or A0A1V2LBC1 or A0A1V2L787 or A0A061B6Y7 or A0A061AXX0.
- H2O + cholesterol ester => H+ + (9Z)-hexadecenoate + cholesterol in the endoplasmic reticulum. cholesterol ester hydrolase (16:1) (EC 3.1.1.13), no gene assigned.
- 2.52112 cholesterol => cholesterol 1g in the endoplasmic reticulum. artificial, no gene assigned.
- 3-sn-phosphatidyl-L-serine(1-) => 0.73396 phosphatidyl-L-serine backbone + 0.51084 chain in the cytosol. phosphatidyl-L-serine SLIME rxn, no gene assigned.
- 1,2-diacyl-sn-glycero-3-phosphocholine => 0.73204 phosphatidylcholine backbone + 0.51084 chain in the cytosol. phosphatidylcholine (1-16:0, 2-16:1) [endoplasmic reticulum membrane] SLIME rxn, no gene assigned.
- phosphatidylethanolamine zwitterion => 0.68995 phosphatidylethanolamine backbone + 0.51084 chain in the cytosol. phosphatidylethanolamine (1-16:0, 2-16:1) [endoplasmic reticulum membrane] SLIME rxn, no gene assigned.
- triglyceride => 0.80532 triglyceride backbone + 0.76727 chain in the cytosol. phosphatidylethanolamine (1-16:0, 2-16:1) [endoplasmic reticulum membrane] SLIME rxn, no gene assigned.
- GDP-alpha-D-mannose(2-) + g00011 => GDP(3-) + g10694 in the endoplasmic reticulum. GDP-mannose:N-linked oligosaccharide alpha-1,6-D-mannosyltransferase (EC 2.4.1.232), no gene assigned.
- methylammonium + H2O + dioxygen => formaldehyde + hydrogen peroxide + ammonium in the cytosol. methylamine:oxygen oxidoreductase (deaminating) (copper-containing) (1.4.3.21), encoded by A0A1V2LB71 or A0A061B5W7 or A0A061AJG3.
- methylammonium + H2O + dioxygen => formaldehyde + hydrogen peroxide + ammonium in the peroxisome. methylamine:oxygen oxidoreductase (deaminating) (copper-containing) (1.4.3.21), no gene assigned.
- N-methylethanolamine + S-adenosyl-L-methionine zwitterion <=> N,N-dimethylethanolamine + S-adenosyl-L-homocysteine zwitterion + 2 H+ in the cytosol. ethanolamine N-methyltransferase (2.1.1.-), no gene assigned.
- H2O + S-adenosyl-L-homocysteine zwitterion + H+ => adenosine + L-homocysteine zwitterion in the cytosol. 3.13.2.1, encoded by A0A061AMF9.
- 5-methyltetrahydrofolate(2-) + L-homocysteine zwitterion => (6S)-5,6,7,8-tetrahydrofolate + L-methionine zwitterion in the cytosol. 2.1.1.13, no gene assigned.
- H2O + L-methionine zwitterion + oxidized thioredoxin <=> 2 H+ + reduced thioredoxin + L-methionine (R)-S-oxide in the cytosol. L-methionine:thioredoxin-disulfide S-oxidoreductase (EC 1.8.4.11, 1.8.4.14), encoded by A0A061ASF4 or A0A1V2L2Q3.
- 2-oxo-3-sulfanylpropanoate + reduced thioredoxin => oxidized thioredoxin + H+ + hydrogen sulfide + pyruvate in the cytosol. 2.8.1.-|2.8.1.2, encoded by A0A1V2L9L5 or A0A061AV64.
- 5-methyltetrahydropteroyltri-L-glutamate(4-) + L-homocysteine zwitterion => L-methionine zwitterion + tetrahydropteroyltri-L-glutamate(4-) in the cytosol. 2.1.1.14, encoded by A0A061ARH7.
- carnosine + S-adenosyl-L-methionine zwitterion <=> anserine + 2 H+ + S-adenosyl-L-homocysteine zwitterion in the cytosol. S-adenosyl-L-methionine:carnosine N-methyltransferase (EC 2.1.1.22), encoded by A0A061BHF3 or A0A1V2L1R6 or A0A1V2LCI3 or A0A061AT16.
- trans-aconitate(3-) + S-adenosyl-L-methionine zwitterion => (2E)-3-(methoxycarbonyl)pent-2-enedioate + S-adenosyl-L-homocysteine zwitterion in the cytosol. S-adenosyl-L-methionine:(E)-prop-1-ene-1.2.3-tricarboxylate 2'-O-methyltransferase (2.1.1.144) (EC 2.1.1.145), encoded by A0A061AMJ6 or A0A061BJG3 or A0A061BFH4 or A0A061BI16 or A0A1V2L8R2 or A0A1V2LCU3.
- acetyl-CoA(4-) + L-carnitine => O-acetyl-L-carnitine + coenzyme A(4-) in the cytosol. Acetyl-CoA:carnitine O-acetyltransferase (2.3.1.7), encoded by A0A061ASD0 or A0A061B4W3 or A0A061AX00 or A0A1V2L021.
- acetyl-CoA(4-) + L-carnitine => O-acetyl-L-carnitine + coenzyme A(4-) in the mitochondrion. Acetyl-CoA:carnitine O-acetyltransferase (2.3.1.7), no gene assigned.
- L-carnitine + acetyl-CoA(4-) => O-acetyl-L-carnitine + coenzyme A(4-) in the peroxisome. Acetyl-CoA:carnitine O-acetyltransferase (2.3.1.7), no gene assigned.
- 2-trans,6-trans-farnesyl diphosphate(3-) + H2O + ferroheme b + 2 H+ => heme O + diphosphate(3-) in the mitochondrion. (2.5.1.-), no gene assigned.
- all-trans-nonaprenyl diphosphate + isopentenyl diphosphate => all-trans-decaprenyl diphosphate + diphosphate(3-) in the cytosol. (2E.6E)-farnesyl-diphosphate:isopentenyl-diphosphate farnesyltranstransferase (2.5.1.91) (EC 2.5.1.87), encoded by A0A061B3Z8 or A0A1V2L6E0 or A0A061AXL6.
- all-trans-decaprenyl diphosphate + isopentenyl diphosphate => diphosphate(3-) + di-trans,poly-cis-undecaprenyl diphosphate(3-) in the cytosol. (2E.6E)-farnesyl-diphosphate:isopentenyl-diphosphate farnesyltranstransferase (2.5.1.91) (EC 2.5.1.87), encoded by A0A061B3Z8 or A0A1V2L6E0 or A0A061AXL6.
- di-trans,poly-cis-undecaprenyl diphosphate(3-) + isopentenyl diphosphate => all-trans-dodecaprenyl diphosphate(3-) + diphosphate(3-) in the cytosol. (2E.6E)-farnesyl-diphosphate:isopentenyl-diphosphate farnesyltranstransferase (2.5.1.91) (EC 2.5.1.87), encoded by A0A061B3Z8 or A0A1V2L6E0 or A0A061AXL6.
- all-trans-dodecaprenyl diphosphate(3-) + isopentenyl diphosphate => tridecaprenyl diphosphate + diphosphate(3-) in the cytosol. (2E.6E)-farnesyl-diphosphate:isopentenyl-diphosphate farnesyltranstransferase (2.5.1.91) (EC 2.5.1.87), encoded by A0A061B3Z8 or A0A1V2L6E0 or A0A061AXL6.
- isopentenyl diphosphate + tridecaprenyl diphosphate => tetradecaprenyl diphosphate + diphosphate(3-) in the cytosol. (2E.6E)-farnesyl-diphosphate:isopentenyl-diphosphate farnesyltranstransferase (2.5.1.91) (EC 2.5.1.87), encoded by A0A061B3Z8 or A0A1V2L6E0 or A0A061AXL6.
- isopentenyl diphosphate + tetradecaprenyl diphosphate => pentadecaprenyl diphosphate + diphosphate(3-) in the cytosol. (2E.6E)-farnesyl-diphosphate:isopentenyl-diphosphate farnesyltranstransferase (2.5.1.91) (EC 2.5.1.87), encoded by A0A061B3Z8 or A0A1V2L6E0 or A0A061AXL6.
- isopentenyl diphosphate + pentadecaprenyl diphosphate => hexadecaprenyl diphosphate + diphosphate(3-) in the cytosol. (2E.6E)-farnesyl-diphosphate:isopentenyl-diphosphate farnesyltranstransferase (2.5.1.91) (EC 2.5.1.87), encoded by A0A061B3Z8 or A0A1V2L6E0 or A0A061AXL6.
- hexadecaprenyl diphosphate + isopentenyl diphosphate => heptadecaprenyl diphosphate + diphosphate(3-) in the cytosol. (2E.6E)-farnesyl-diphosphate:isopentenyl-diphosphate farnesyltranstransferase (2.5.1.91) (EC 2.5.1.87), encoded by A0A061B3Z8 or A0A1V2L6E0 or A0A061AXL6.
- heptadecaprenyl diphosphate + isopentenyl diphosphate => octadecaprenyl diphosphate + diphosphate(3-) in the cytosol. (2E.6E)-farnesyl-diphosphate:isopentenyl-diphosphate farnesyltranstransferase (2.5.1.91) (EC 2.5.1.87), encoded by A0A061B3Z8 or A0A1V2L6E0 or A0A061AXL6.
- isopentenyl diphosphate + octadecaprenyl diphosphate => nonadecaprenyl diphosphate + diphosphate(3-) in the cytosol. (2E.6E)-farnesyl-diphosphate:isopentenyl-diphosphate farnesyltranstransferase (2.5.1.91) (EC 2.5.1.87), encoded by A0A061B3Z8 or A0A1V2L6E0 or A0A061AXL6.
- isopentenyl diphosphate + nonadecaprenyl diphosphate => icosaprenyl diphosphate + diphosphate(3-) in the cytosol. (2E.6E)-farnesyl-diphosphate:isopentenyl-diphosphate farnesyltranstransferase (2.5.1.91) (EC 2.5.1.87), encoded by A0A061B3Z8 or A0A1V2L6E0 or A0A061AXL6.
- icosaprenyl diphosphate + isopentenyl diphosphate => henicosaprenyl diphosphate + diphosphate(3-) in the cytosol. (2E.6E)-farnesyl-diphosphate:isopentenyl-diphosphate farnesyltranstransferase (2.5.1.91) (EC 2.5.1.87), encoded by A0A061B3Z8 or A0A1V2L6E0 or A0A061AXL6.
- henicosaprenyl diphosphate + isopentenyl diphosphate => docosaprenyl diphosphate + diphosphate(3-) in the cytosol. (2E.6E)-farnesyl-diphosphate:isopentenyl-diphosphate farnesyltranstransferase (2.5.1.91) (EC 2.5.1.87), encoded by A0A061B3Z8 or A0A1V2L6E0 or A0A061AXL6.
- all-trans-nonaprenyl diphosphate + isopentenyl diphosphate => all-trans-decaprenyl diphosphate + diphosphate(3-) in the mitochondrion. (2E.6E)-farnesyl-diphosphate:isopentenyl-diphosphate farnesyltranstransferase (2.5.1.91) (EC 2.5.1.87), no gene assigned.
- all-trans-decaprenyl diphosphate + isopentenyl diphosphate => diphosphate(3-) + di-trans,poly-cis-undecaprenyl diphosphate(3-) in the mitochondrion. (2E.6E)-farnesyl-diphosphate:isopentenyl-diphosphate farnesyltranstransferase (2.5.1.91) (EC 2.5.1.87), no gene assigned.
- di-trans,poly-cis-undecaprenyl diphosphate(3-) + isopentenyl diphosphate => all-trans-dodecaprenyl diphosphate(3-) + diphosphate(3-) in the mitochondrion. (2E.6E)-farnesyl-diphosphate:isopentenyl-diphosphate farnesyltranstransferase (2.5.1.91) (EC 2.5.1.87), no gene assigned.
- all-trans-dodecaprenyl diphosphate(3-) + isopentenyl diphosphate => tridecaprenyl diphosphate + diphosphate(3-) in the mitochondrion. (2E.6E)-farnesyl-diphosphate:isopentenyl-diphosphate farnesyltranstransferase (2.5.1.91) (EC 2.5.1.87), no gene assigned.
- isopentenyl diphosphate + tridecaprenyl diphosphate => tetradecaprenyl diphosphate + diphosphate(3-) in the mitochondrion. (2E.6E)-farnesyl-diphosphate:isopentenyl-diphosphate farnesyltranstransferase (2.5.1.91) (EC 2.5.1.87), no gene assigned.
- isopentenyl diphosphate + tetradecaprenyl diphosphate => pentadecaprenyl diphosphate + diphosphate(3-) in the mitochondrion. (2E.6E)-farnesyl-diphosphate:isopentenyl-diphosphate farnesyltranstransferase (2.5.1.91) (EC 2.5.1.87), no gene assigned.
- isopentenyl diphosphate + pentadecaprenyl diphosphate => hexadecaprenyl diphosphate + diphosphate(3-) in the mitochondrion. (2E.6E)-farnesyl-diphosphate:isopentenyl-diphosphate farnesyltranstransferase (2.5.1.91) (EC 2.5.1.87), no gene assigned.
- hexadecaprenyl diphosphate + isopentenyl diphosphate => heptadecaprenyl diphosphate + diphosphate(3-) in the mitochondrion. (2E.6E)-farnesyl-diphosphate:isopentenyl-diphosphate farnesyltranstransferase (2.5.1.91) (EC 2.5.1.87), no gene assigned.
- heptadecaprenyl diphosphate + isopentenyl diphosphate => octadecaprenyl diphosphate + diphosphate(3-) in the mitochondrion. (2E.6E)-farnesyl-diphosphate:isopentenyl-diphosphate farnesyltranstransferase (2.5.1.91) (EC 2.5.1.87), no gene assigned.
- isopentenyl diphosphate + octadecaprenyl diphosphate => nonadecaprenyl diphosphate + diphosphate(3-) in the mitochondrion. (2E.6E)-farnesyl-diphosphate:isopentenyl-diphosphate farnesyltranstransferase (2.5.1.91) (EC 2.5.1.87), no gene assigned.
- isopentenyl diphosphate + nonadecaprenyl diphosphate => icosaprenyl diphosphate + diphosphate(3-) in the mitochondrion. (2E.6E)-farnesyl-diphosphate:isopentenyl-diphosphate farnesyltranstransferase (2.5.1.91) (EC 2.5.1.87), no gene assigned.
- icosaprenyl diphosphate + isopentenyl diphosphate => henicosaprenyl diphosphate + diphosphate(3-) in the mitochondrion. (2E.6E)-farnesyl-diphosphate:isopentenyl-diphosphate farnesyltranstransferase (2.5.1.91) (EC 2.5.1.87), no gene assigned.
- henicosaprenyl diphosphate + isopentenyl diphosphate => docosaprenyl diphosphate + diphosphate(3-) in the mitochondrion. (2E.6E)-farnesyl-diphosphate:isopentenyl-diphosphate farnesyltranstransferase (2.5.1.91) (EC 2.5.1.87), no gene assigned.
- D-glucosamine(1+) + dATP(4-) => dADP(3-) + alpha-D-glucosamine 6-phosphate + H+ in the cytosol. dATP:D-glucosamine 6-phosphotransferase (2.7.1.1), encoded by A0A1V2L015 or A0A061BGN9 or A0A1V2LCX2 or A0A061ATE1 or A0A061BDA1.
- maltose + H2O => 2 alpha-D-glucose in the cytosol. (3.2.1.21), encoded by A0A1V2L033 or A0A061APC9 or A0A061BA57 or A0A061B3J2 or A0A1V2L9U4 or A0A061BCR7 or A0A1V2L835 or A0A061AR50 or A0A1V2LEE4 or A0A061AWD8 or A0A1V2L7U5 or A0A061BC23 or A0A1V2KZE9 or A0A061AZ34 or A0A061B191 or A0A1V2LC97 or A0A1V2KZC8 or A0A1V2L9X1 or A0A1V2L8X0 or A0A1V2L7N0 or A0A1V2LAT2.
- cellobiose + H2O => 2 alpha-D-glucose in the cytosol. cellobiose glucosidase (3.2.1.21), encoded by A0A1V2L033 or A0A061APC9 or A0A061BA57 or A0A061B3J2 or A0A1V2L9U4 or A0A061BCR7 or A0A1V2L835 or A0A061AR50 or A0A1V2LEE4 or A0A061AWD8 or A0A1V2L7U5 or A0A061BC23 or A0A1V2KZE9 or A0A061AZ34 or A0A061B191 or A0A1V2LC97 or A0A1V2KZC8 or A0A1V2L9X1 or A0A1V2L8X0 or A0A1V2L7N0 or A0A1V2LAT2.
- acetamide + H2O => acetate + ammonium in the cytosol. Acetamide amidohydrolase (3.5.1.4), encoded by A0A1V2L030 or A0A1V2L2E9 or A0A061BG30 or A0A1V2LFQ4 or A0A061BCD2 or A0A1V2L2U1 or A0A061B8I9 or A0A061AJ93 or A0A1V2L5Y1 or A0A1V2LBW3 or A0A1V2LEK5 or A0A061AW63 or A0A061B5T4 or A0A1V2LD39.
- H+ (hi_m) => H+ (h_m) in the mitochondrion. proton leakage, no gene assigned.
- (2S,3S)-3-methyl-L-aspartate => mesaconate + ammonium in the cytosol. 4.3.1.-|4.3.1.2, no gene assigned.
- 1-chloro-2,4-dinitrobenzene + reduced glutathione => 2,4-dinitrophenyl-S-glutathione + chloride + 2 H+ in the cytosol. 2.5.1.18, encoded by A0A1V2L2Z1 or A0A1V2L409 or A0A061ANS8 or A0A061AYQ1 or A0A061AV17 or A0A061AUY3 or A0A061B675 or A0A1V2L525.
- 1-chloro-2,4-dinitrobenzene + reduced glutathione => 2,4-dinitrophenyl-S-glutathione + chloride + 2 H+ in the endoplasmic reticulum. 2.5.1.18, no gene assigned.
- 1-chloro-2,4-dinitrobenzene + reduced glutathione => 2,4-dinitrophenyl-S-glutathione + chloride + 2 H+ in the peroxisome. 2.5.1.18, no gene assigned.
- 2 Mn(2+) + 2 H+ + hydrogen peroxide => 2 Mn(3+) + 2 H2O in the cytosol. 1.11.1.-|1.11.1.13|1.11.1.16, no gene assigned.
- 2-iminobutanoate + H2O => 2-oxobutanoate + ammonium in the cytosol. 3.5.99.10, encoded by A0A061B792.
- 2-iminopropanoate + H2O => ammonium + pyruvate in the cytosol. 3.5.99.10, encoded by A0A061B792.
- 2-oxo-3-sulfanylpropanoate + reduced thioredoxin => oxidized thioredoxin + H+ + hydrogen sulfide + pyruvate in the mitochondrion. 2.8.1.-|2.8.1.2, no gene assigned.
- 2-oxoglutaramate + H2O => 2-oxoglutarate + ammonium in the cytosol. 3.5.1.-|3.5.1.3, encoded by A0A061AJ18 or A0A061AKB1 or A0A1V2LEA3.
- 2-oxosuccinamate + H2O => ammonium + oxaloacetate(2-) in the cytosol. 3.5.1.-|3.5.1.3, encoded by A0A061AJ18 or A0A061AKB1 or A0A1V2LEA3.
- 4-chlorophenylacetonitrile + 2 H2O => 4-chlorophenylacetate + ammonium in the cytosol. 3.5.5.5, encoded by A0A1V2KYS1 or A0A1V2KYP0.
- 5,6-dihydrouracil + H2O => 3-(carbamoylamino)propanoate + H+ in the cytosol. 3.5.2.-|3.5.2.2, encoded by A0A1V2KZH4 or A0A061BB05 or A0A061BDZ9.
- 3-(carbamoylamino)propanoate + 2 H+ + H2O => beta-alanine zwitterion + CO2 + ammonium in the cytosol. 3.5.1.-|3.5.1.6, no gene assigned.
- 5,6-dihydrouracil + H2O => 3-(carbamoylamino)propanoate + H+ in the nucleus. 3.5.2.-|3.5.2.2, no gene assigned.
- 5,6-dihydrouracil + H2O => 3-(carbamoylamino)propanoate + H+ in the endoplasmic reticulum. 3.5.2.-|3.5.2.2, no gene assigned.
- 5-dehydro-4-deoxy-D-glucarate + H+ => 2,5-dioxopentanoate + CO2 + H2O in the cytosol. 4.2.1.41, no gene assigned.
- 6-phospho-beta-D-glucosyl-(1->4)-D-glucose + H2O => alpha-D-glucose + alpha-D-glucose 6-phosphate(2-) in the cytosol. 3.2.1.86, encoded by A0A061B0X0 or A0A1V2L388.
- acetylcholine + H2O => acetate + choline + H+ in the cytosol. 3.1.1.7, encoded by A0A061ASL9 or A0A1V2L8L2 or A0A061B314 or A0A1V2L3P3.
- aldehydo-D-galactose 6-phosphate => D-tagatofuranose 6-bisphosphate in the cytosol. 5.3.1.-|5.3.1.26, no gene assigned.
- all-trans-retinol + NADP(3-) => All-trans-Retinal + H+ + NADPH(4-) in the peroxisome. 1.1.1.300, no gene assigned.
- alpha-lactose + dioxygen => lactobiono-1,5-lactone + hydrogen peroxide in the cytosol. 1.1.3.-|1.1.3.5, no gene assigned.
- D-arabinose 5-phosphate => D-ribulose 5-phosphate in the cytosol. 5.3.1.-|5.3.1.13, encoded by A0A061B160 or A0A1V2L954.
- D-arginine + H2O => D-ornithine + Urea in the cytosol. 3.5.3.-|3.5.3.10, encoded by A0A061ASD7.
- D-sorbitol 6-phosphate + H2O => D-sorbitol + phosphate in the cytosol. 3.1.3.50, encoded by A0A1V2LDD4 or A0A061AGT6.
- N-(4-oxoglutaryl)-L-cysteinylglycine + H2O => L-cysteinylglycine + 2-oxoglutarate in the cytosol. 3.5.1.-|3.5.1.128, encoded by A0A061B5K4.
- S-(2E,6E)-farnesyl-L-cysteine + H2O + dioxygen => (2E,6E)-farnesal + hydrogen peroxide + L-cysteine zwitterion in the cytosol. 1.8.3.-|1.8.3.5, encoded by A0A061AYV5.
- 3 ATP(4-) + H2O + L-2-aminoadipate(1-) + L-cysteine zwitterion + L-valine zwitterion => 3 AMP(2-) + 3 diphosphate(3-) + 3 H+ + N-[(5S)-5-amino-5-carboxypentanoyl]-L-cysteinyl-D-valine in the cytosol. 6.3.2.26, no gene assigned.
- N-[(5S)-5-amino-5-carboxypentanoyl]-L-cysteinyl-D-valine + dioxygen => 2 H2O + isopenicillin N in the cytosol. 1.21.3.1, encoded by A0A061BLV3 or A0A1V2KZE7 or A0A061BF52 or A0A061B843 or A0A1V2L1N4 or A0A061BB10 or A0A1V2KZ80.
- isopenicillin N => penicillin N in the cytosol. 5.1.1.-|5.1.1.17, no gene assigned.
- H2O + dioxygen + sulfite => hydrogen peroxide + sulfate in the cytosol. 1.8.3.-|1.8.3.1, no gene assigned.
- L-ornithinium(1+) => D-ornithine in the cytosol. 5.1.1.-|5.1.1.12, no gene assigned.
- L-proline zwitterion => D-proline in the cytosol. 5.1.1.-|5.1.1.4, no gene assigned.
- (S)-lactate + ethanol + H+ <=> ethyl (2S)-lactate + H2O in the cytosol. ethyl-(2S)-lactate esterase, c (EC 3.1.-.-), no gene assigned.
- (R)-lactate + ethanol + H+ <=> ethyl (2R)-lactate + H2O in the cytosol. ethyl-(2R)-lactate esterase, c (EC 3.1.-.-), no gene assigned.
- ethanol + H+ + benzoate(1-) <=> ethyl benzoate + H2O in the cytosol. ethyl-benzoate esterase, c (EC 3.1.-.-), no gene assigned.
- octanal + H+ + NADH(2-) <=> octan-1-ol + NAD(1-) in the mitochondrion. 1-Octanol:NAD+ oxidoreductase (1.1.1.1|1.1.1.73), no gene assigned.
- (R)-dihydrolipoamide + NAD(1-) <=> H+ + (R)-lipoamide + NADH(2-) in the mitochondrion. Dihydrolipoamide:NAD+ oxidoreductase (1.8.1.4), no gene assigned.
- 2-hexaprenyl-6-methoxy-3-methyl-1,4-benzoquinone + H+ + NADH(2-) + dioxygen => 2-hexaprenyl-5-hydroxy-6-methoxy-3-methyl-1,4-benzoquinone + H2O + NAD(1-) in the mitochondrion. (1.14.13.-), no gene assigned.
- H+ + NADH(2-) + ubiquinone-6 => NAD(1-) + ubiquinol-6 in the mitochondrion. NADH:ubiquinone oxidoreductase (1.6.5.2|1.6.5.9|1.6.5.11 ), no gene assigned.
- 5 H+ + NADH(2-) + ubiquinone-6 => 4 H+ + NAD(1-) + ubiquinol-6 in the mitochondrion. Complex I (7.1.1.2), no gene assigned.
- 3-methylthiopropanal + H+ + NADH(2-) => methionol + NAD(1-) in the mitochondrion. alcohol dehydrogenase (1.1.1.1), no gene assigned.
- (S)-2-acetyl-2-hydroxybutanoate + H+ + NADPH(4-) => (2R,3R)-2,3-dihydroxy-3-methylpentanoate + NADP(3-) in the mitochondrion. (1.1.1.86), no gene assigned.
- all-trans-retinol + NADP(3-) => All-trans-Retinal + H+ + NADPH(4-) in the mitochondrion. 1.1.1.300, no gene assigned.
- (2E)-glutarate-methylester-[acp] + NADPH(4-) + H+ => glutarate-methylester-[acp] + NADP(3-) in the mitochondrion. acyl-[acyl-carrier protein]:NADP+ oxidoreductase (1.3.1.10), no gene assigned.
- glutarate-methylester-[acp] + malonyl-[acp] => 3-ketopimelate-methylester-[acp] + holo-[acp] + CO2 in the mitochondrion. beta-ketoacyl-[acyl-carrier-protein] synthase I (2.3.1.41) (EC 2.3.1.85, 2.3.1.86, 2.3.1.179, 2.3.1.-), no gene assigned.
- (2E)-pimelate-methylester-[acp] + NADPH(4-) => H+ + pimelate-methylester-[acp] + NADP(3-) in the mitochondrion. acyl-[acyl-carrier protein]:NADP+ oxidoreductase (1.3.1.10), no gene assigned.
- NADPH(4-) + (2E)-decenoyl-[acp] => H+ + NADP(3-) + decanoyl-[acp] in the mitochondrion. enoyl-[acyl-carrier-protein] reductase (NADPH) (1.3.1.10|1.3.1.39|1.3.1.104), no gene assigned.
- NADPH(4-) + (2E)-dodecenoyl-[acp] => H+ + NADP(3-) + dodecanoyl-[acp] in the mitochondrion. enoyl-[acyl-carrier-protein] reductase (NADPH) (1.3.1.10|1.3.1.39|1.3.1.104), no gene assigned.
- NADPH(4-) + (2E)-hexenoyl-[acp] => H+ + hexanoyl-[acp] + NADP(3-) in the mitochondrion. enoyl-[acyl-carrier-protein] reductase (NADPH) (1.3.1.10|1.3.1.39|1.3.1.104), no gene assigned.
- hexanoyl-[acp] + malonyl-[acp] => 3-oxo-octanoyl-[acp] + holo-[acp] + CO2 + 3 H+ in the mitochondrion. beta-ketoacyl synthetase (2.3.1.41) (EC 2.3.1.85, 2.3.1.86, 2.3.1.179, 2.3.1.-), no gene assigned.
- NADPH(4-) + (2E)-octenoyl-[acp] => H+ + NADP(3-) + octanoyl-[acp] in the mitochondrion. enoyl-[acyl-carrier-protein] reductase (NADPH) (1.3.1.10|1.3.1.39|1.3.1.104), no gene assigned.
- octanoyl-[acp] + malonyl-[acp] + H+ => 3-oxo-decanoyl-[acp] + holo-[acp] + CO2 in the mitochondrion. beta-ketoacyl synthetase (2.3.1.41) (EC 2.3.1.85, 2.3.1.86, 2.3.1.179, 2.3.1.-), no gene assigned.
- (2E)-butenoyl-[acp] + NADPH(4-) => butyryl-[acp] + H+ + NADP(3-) in the mitochondrion. enoyl-[acyl-carrier-protein] reductase (NADPH) (1.3.1.10|1.3.1.39|1.3.1.104), no gene assigned.
- ferricytochrome c + 2 NADPH(4-) => ferrocytochrome c + H+ + 2 NADP(3-) in the mitochondrion. NADPH:ferricytochrome oxidoreductase (1.6.2.4), no gene assigned.
- 2 ferrocytochrome c + hydrogen peroxide => 2 ferricytochrome c + 2 H2O in the mitochondrion. ferrocytochrome-c:hydrogen-peroxide oxidoreductase (1.11.1.5), no gene assigned.
- 2 ferricytochrome c + 4 H+ + ubiquinol-6 => 2 ferrocytochrome c + 4 H+ + ubiquinone-6 in the mitochondrion. Complex III (7.1.1.8) (EC 1.10.2.2), no gene assigned.
- 4 ferrocytochrome c + 8 H+ + dioxygen => 4 ferricytochrome c + 2 H2O + 4 H+ in the mitochondrion. Complex IV - Ferrocytochrome-c:oxygen oxidoreductase (1.7.2.1|1.9.3.1) (EC 7.1.1.9), no gene assigned.
- 2-hexaprenyl-6-methoxyphenol + dioxygen + NADPH(4-) + H+ => 2-Hexaprenyl-6-methoxy-1,4-benzoquinone + NADP(3-) + H2O in the mitochondrion. 1.14.15.46|1.14.15.45, no gene assigned.
- 2-methylpropanal + H+ + NADPH(4-) => isobutanol + NADP(3-) in the mitochondrion. alcohol dehydrogenase (isobutanol) (1.1.1.1), no gene assigned.
- sn-glycerol 3-phosphate(2-) + FAD(3-) + H+ => glycerone phosphate + FADH2(2-) in the mitochondrion. sn-glycerol 3-phosphate:ubiquinone oxidoreductase (1.1.5.3), no gene assigned.
- FADH2(2-) + ubiquinone-6 <=> FAD(3-) + H+ + ubiquinol-6 in the mitochondrion. Electron-transferring-flavoprotein:ubiquinone oxidoreductase (1.5.5.1), no gene assigned.
- (R)-2-hydroxyglutarate + dioxygen => 2-oxoglutarate + hydrogen peroxide in the mitochondrion. 2-hydroxyglutarate dehydrogenase (1.1.99.2), no gene assigned.
- (S)-3-hydroxybutyrate + 2-oxoglutarate => (R)-2-hydroxyglutarate + acetoacetate in the mitochondrion. 1.1.99.-|1.1.99.24 1 0 0 1 1 1 0 0 1 1 1 0 0 1 1 1 0 0 1 1 1 0 0 1 1, no gene assigned.
- 4-hydroxybutanoate + 2-oxoglutarate => (R)-2-hydroxyglutarate + succinicate semialdehyde(1-) in the mitochondrion. 1.1.99.-|1.1.99.24 0 0 1 0 0 0 0 1 0 0 0 0 1 0 0 0 0 1 0 0 0 0 1 0 0, no gene assigned.